Vitamin B6 metabolism - Myxococcus fulvus
KEGG pathway mfb00750
Organism: Myxococcus fulvus (Prokaryotes > Bacteria > Myxococcota > Myxococcus)
Derived from the reference map by orthology, which does not show that the pathway is active here.
Class: Metabolism > Metabolism of cofactors and vitamins

Pyridoxal phosphate biosynthesis, erythrose-4P => pyridoxal-P (module M00124, partly present):
(1) D-Erythrose 4-phosphate <=> 4-Phospho-D-erythronate. Reaction R01825. No gene is listed for this step.
(2) 4-Phospho-D-erythronate <=> 2-Oxo-3-hydroxy-4-phosphobutanoate. Reaction R04210. No gene is listed for this step.
(3) 2-Oxo-3-hydroxy-4-phosphobutanoate <=> O-Phospho-4-hydroxy-L-threonine. O-Phospho-4-hydroxy-L-threonine + 2-Oxoglutarate <=> 2-Oxo-3-hydroxy-4-phosphobutanoate + L-Glutamate (R05085, EC 2.6.1.52). Catalysed by phosphoserine aminotransferase: MFUL124B02_29630.
(4) O-Phospho-4-hydroxy-L-threonine => 2-Amino-3-oxo-4-phosphonooxybutyrate. O-Phospho-4-hydroxy-L-threonine + NAD+ <=> 2-Amino-3-oxo-4-phosphonooxybutyrate + NADH + H+ (R05681, EC 1.1.1.262). Catalysed by 4-hydroxythreonine-4-phosphate dehydrogenase: MFUL124B02_02795.
(5) 2-Amino-3-oxo-4-phosphonooxybutyrate => 3-Amino-2-oxopropyl phosphate. 2-Amino-3-oxo-4-phosphonooxybutyrate <=> 3-Amino-2-oxopropyl phosphate + CO2 (R07406, EC 1.1.1.262). Catalysed by 4-hydroxythreonine-4-phosphate dehydrogenase: MFUL124B02_02795.
(6) 3-Amino-2-oxopropyl phosphate => Pyridoxine phosphate. 3-Amino-2-oxopropyl phosphate + 1-Deoxy-D-xylulose 5-phosphate <=> Pyridoxine phosphate + Orthophosphate + 2 H2O (R05838, EC 2.6.99.2). Catalysed by pyridoxine 5-phosphate synthase: MFUL124B02_26595, MFUL124B02_00220.
(7) Pyridoxine phosphate => Pyridoxal phosphate. Pyridoxine phosphate + Oxygen <=> Hydrogen peroxide + Pyridoxal phosphate (R00278, EC 1.4.3.5). Catalysed by pyridoxamine 5'-phosphate oxidase: MFUL124B02_07300.

Further reactions:
- O-Phospho-4-hydroxy-L-threonine => 4-Hydroxy-L-threonine. O-Phospho-4-hydroxy-L-threonine + H2O <=> 4-Hydroxy-L-threonine + Orthophosphate (R05086, EC 4.2.3.1). Catalysed by threonine synthase: MFUL124B02_24370, MFUL124B02_30960.
- Pyridoxine <=> Pyridoxal. Pyridoxine + NADP+ <=> Pyridoxal + NADPH + H+ (R01708, EC 1.1.1.65). Catalysed by pyridoxine 4-dehydrogenase: MFUL124B02_36065, MFUL124B02_11325.
- Pyridoxine <=> Pyridoxal. Pyridoxine + Oxygen <=> Pyridoxal + Hydrogen peroxide (R01711, EC 1.4.3.5). Catalysed by pyridoxamine 5'-phosphate oxidase: MFUL124B02_07300.
- Pyridoxamine phosphate => Pyridoxal phosphate. Pyridoxamine phosphate + H2O + Oxygen <=> Pyridoxal phosphate + Ammonia + Hydrogen peroxide (R00277, EC 1.4.3.5). Catalysed by pyridoxamine 5'-phosphate oxidase: MFUL124B02_07300.
- Pyridoxamine <=> Pyridoxal. Pyridoxamine + H2O + Oxygen <=> Pyridoxal + Ammonia + Hydrogen peroxide (R01710, EC 1.4.3.5). Catalysed by pyridoxamine 5'-phosphate oxidase: MFUL124B02_07300.

Compounds on the reference map, across all species:
Pyridoxal phosphate; L-Glutamine; D-Ribose 5-phosphate; D-Glyceraldehyde 3-phosphate; Succinate semialdehyde; Pyridoxal; Glycolaldehyde; D-Erythrose 4-phosphate; Pyridoxine; Pyridoxamine; Pyridoxine phosphate; Pyridoxamine phosphate; 4-Pyridoxate; 4-Pyridoxolactone; 2-(Acetamidomethylene)succinate; 3-Hydroxy-2-methylpyridine-5-carboxylate; 4-Phospho-D-erythronate; 2-(Hydroxymethyl)-4-oxobutanoate; 3-Hydroxy-2-methylpyridine-4,5-dicarboxylate; 2-(Hydroxymethyl)-3-(acetamidomethylene)succinate; 3-Hydroxy-4-hydroxymethyl-2-methylpyridine-5-carboxylate; 2-Methyl-3-hydroxy-5-formylpyridine-4-carboxylate; Isopyridoxal; 5-Pyridoxolactone; 2-Oxo-3-hydroxy-4-phosphobutanoate; O-Phospho-4-hydroxy-L-threonine; 4-Hydroxy-L-threonine; 2-Amino-3-oxo-4-phosphonooxybutyrate; 3-Amino-2-oxopropyl phosphate

Related pathways:
- Glycolysis / Gluconeogenesis; Pentose phosphate pathway; Glyoxylate and dicarboxylate metabolism; Butanoate metabolism; Thiamine metabolism
